# Chloroflexus aurantiacus J-10-fl

Carbohydrate-active enzymes of this genome, by CAZy family (locus or protein name [GenBank protein]).
Taxonomy ID: 324602
Lineage: cellular organisms; Bacteria; Bacillati; Chloroflexota; Chloroflexia; Chloroflexales; Chloroflexineae; Chloroflexaceae; Chloroflexus; Chloroflexus aurantiacus
Glycoside Hydrolases (GH) in 51 proteins; GlycosylTransferases (GT) in 104 proteins; Carbohydrate Esterases (CE) in 5 proteins; Carbohydrate-Binding Modules (CBM) in 13 proteins

GH1 (2): Caur_0360 [ABY33610.1]; Caur_1548 [ABY34767.1]
GH2 (1): Caur_3556 [ABY36740.1]
GH3 (5): Caur_0379 [ABY33629.1]; Caur_1073 [ABY34305.1]; Caur_1075 [ABY34307.1]; Caur_1110 [ABY34341.1]; Caur_3869 [ABY37046.1]
GH5 (1): Caur_1645 [ABY34863.1]
GH13 (8): Caur_0493 [ABY33741.1]; Caur_0517 [ABY33764.1]; Caur_1159 [ABY34389.1]; Caur_1160 [ABY34390.1]; Caur_1164 [ABY34394.1]; Caur_1536 [ABY34755.1]; Caur_2539 [ABY35745.1]; Caur_2882 (fragment) [ABY36081.1]
GH13+CBM20 (1): Caur_3528 [ABY36712.1]
GH16 (1): Caur_1074 [ABY34306.1]
GH18 (1): Caur_1695 [ABY34912.1]
GH23 (1): Caur_0981 [ABY34213.1]
GH31 (2): Caur_1897 [ABY35112.1]; Caur_3447 [ABY36632.1]
GH32 (1): Caur_2727 [ABY35932.1]
GH35 (2): Caur_3446 [ABY36631.1]; Caur_3868 [ABY37045.1]
GH38 (1): Caur_1109 [ABY34340.1]
GH39 (9): Caur_0949 [ABY34181.1]; Caur_1231 [ABY34460.1]; Caur_1679 [ABY34897.1]; Caur_1680 [ABY34898.1]; Caur_2353 [ABY35562.1]; Caur_2461 [ABY35669.1]; Caur_3072 [ABY36271.1]; Caur_3540 [ABY36724.1]; Caur_3573 [ABY36757.1]
GH51 (1): Caur_1476 [ABY34704.1]
GH57 (2): Caur_0054 [ABY33308.1]; Caur_1163 [ABY34393.1]
GH65 (1): Caur_2019 [ABY35234.1]
GH77 (2): Caur_3182 [ABY36377.1]; Caur_3875 [ABY37052.1]
GH78 (2): α-L-rhamnosidase (Caur_0361) [ABY33611.1]; Caur_3572 [ABY36756.1]
GH94 (1): Caur_3856 [ABY37033.1]
GT1 (1): Caur_2350 [ABY35559.1]
GT2 (33): Caur_0079 [ABY33333.1]; Caur_0338 [ABY33589.1]; Caur_0407 [ABY33657.1]; Caur_0408 [ABY33658.1]; Caur_0889 [ABY34122.1]; Caur_0985 [ABY34217.1]; Caur_1053 [ABY34285.1]; Caur_1147 [ABY34377.1]; Caur_1318 [ABY34546.1]; Caur_1468 [ABY34696.1]; Caur_1571 [ABY34790.1]; Caur_1598 [ABY34816.1]; Caur_1634 [ABY34852.1]; Caur_1636 [ABY34854.1]; Caur_1637 [ABY34855.1]; Caur_1638 [ABY34856.1]; Caur_1641 [ABY34859.1]; Caur_1808 [ABY35025.1]; Caur_1954 [ABY35169.1]; Caur_2111 [ABY35323.1]; Caur_2116 [ABY35328.1]; Caur_2122 [ABY35334.1]; Caur_2125 [ABY35337.1]; Caur_2268 [ABY35477.1]; Caur_2710 [ABY35915.1]; Caur_3086 [ABY36285.1]; Caur_3555 [ABY36739.1]; Caur_3648 [ABY36831.1]; Caur_3760 [ABY36938.1]; Caur_3763 [ABY36941.1]; Caur_3779 [ABY36957.1]; Caur_3786 [ABY36964.1]; Caur_3844 [ABY37021.1]
GT2+GT2+GT4 (1): Caur_1741 [ABY34958.1]
GT4 (53): Caur_0077 [ABY33331.1]; Caur_0084 [ABY33338.1]; Caur_0105 [ABY33359.1]; Caur_0160 [ABY33414.1]; Caur_0187 [ABY33440.1]; Caur_0642 [ABY33882.1]; Caur_0709 [ABY33948.1]; Caur_0742 [ABY33980.1]; Caur_0866 [ABY34099.1]; Caur_0890 [ABY34123.1]; Caur_0891 [ABY34124.1]; Caur_0964 [ABY34196.1]; Caur_0982 [ABY34214.1]; Caur_0991 [ABY34223.1]; Caur_1245 [ABY34473.1]; Caur_1283 [ABY34511.1]; Caur_1317 [ABY34545.1]; Caur_1370 [ABY34598.1]; Caur_1385 [ABY34613.1]; Caur_1508 [ABY34728.1]; Caur_1509 [ABY34729.1]; Caur_1522 [ABY34742.1]; Caur_1539 [ABY34758.1]; Caur_1594 [ABY34812.1]; Caur_1643 [ABY34861.1]; Caur_1707 [ABY34924.1]; Caur_1743 [ABY34960.1]; Caur_1747 [ABY34964.1]; Caur_1761 [ABY34978.1]; Caur_1788 [ABY35005.1]; Caur_1801 [ABY35018.1]; Caur_1878 [ABY35094.1]; Caur_1918 [ABY35133.1]; Caur_1919 [ABY35134.1]; Caur_2117 [ABY35329.1]; Caur_2126 [ABY35338.1]; Caur_2129 [ABY35341.1]; Caur_2256 [ABY35465.1]; Caur_2520 [ABY35726.1]; Caur_3073 [ABY36272.1]; Caur_3241 [ABY36430.1]; Caur_3253 [ABY36441.1]; Caur_3287 [ABY36475.1]; Caur_3443 [ABY36628.1]; Caur_3444 [ABY36629.1]; Caur_3475 [ABY36659.1]; Caur_3550 [ABY36734.1]; Caur_3757 [ABY36935.1]; Caur_3759 [ABY36937.1]; Caur_3761 [ABY36939.1]; Caur_3762 [ABY36940.1]; Caur_3784 [ABY36962.1]; Caur_3785 [ABY36963.1]
GT9 (1): Caur_1960 [ABY35175.1]
GT26 (3): Caur_1474 [ABY34702.1]; Caur_1507 [ABY34727.1]; Caur_2361 [ABY35570.1]
GT28 (3): UDP-Glc: 1,2-diacylglycerol / 1,2-diacyl-3-(β-glucosyl) β-glucosyltransferase (Chlo02003783;Caur_0652) [ABY33892.1]; Caur_0651 [ABY33891.1]; Caur_0755 [ABY33993.1]
GT35 (1): Caur_0735 [ABY33973.1]
GT51 (2): Caur_0171 [ABY33425.1]; Caur_1901 [ABY35116.1]
GT119 (3): Caur_0756 [ABY33994.1]; Caur_0699 [ABY33938.1]; Caur_3893 [ABY37070.1]
GT121 (1): Caur_3256 [ABY36444.1]
GTnc (1): Caur_1740 [ABY34957.1]
CE4 (2): Caur_1635 [ABY34853.1]; Caur_2112 [ABY35324.1]
CE14 (3): Caur_0355 [ABY33606.1]; Caur_2243 [ABY35452.1]; Caur_2615 [ABY35821.1]
CBM34+GH13+CBM20 (1): Caur_0705 [ABY33944.1]
CBM47 (1): Caur_3822 [ABY37000.1]
CBM48+GH13 (3): pullulanase (PulA; Caur_1313) [AAN85642.1]; Caur_1162 [ABY34392.1]; Caur_3107 [ABY36306.1]
CBM48+GH13+GH13 (1): Caur_0879 [ABY34112.1]
CBM50 (1): Caur_1957 [ABY35172.1]
CBM50+CBM50 (1): Caur_1421 [ABY34649.1]
CBM63 (1): Caur_0219 [ABY33472.1]
CBMnc (1): Caur_1032 [ABY34264.1]
CBMnc+GH13 (1): Caur_1161 [ABY34391.1]